CTP biosynthesis via salvage pathway in Phytophthora fragariae

Class: Pyrimidine metabolism. Proteins placed by automatic annotation (unreviewed entries).

Sub-pathway: CTP from cytidine
Step 1 of 3: uridine/cytidine kinase (EC 2.7.1.48). Genes: PF005_g6153 (A0A6A3YT42)
  cytidine + ATP = CMP + ADP + H(+) [RHEA:24674]
  uridine + ATP = UMP + ADP + H(+) [RHEA:16825]
